Organism: Caldisericum exile AZM16c01. Proteins placed by automatic annotation (unreviewed entries).

Sub-pathway: AMP from ADP
Step 1 of 1: adenylate kinase (EC 2.7.4.3). Genes: adk (CSE_11210, A0A7U6JH24)
  AMP + ATP = 2 ADP [RHEA:12973]

Sub-pathway: AMP from adenine
Step 1 of 1: adenine phosphoribosyltransferase (EC 2.4.2.7). Genes: apt (CSE_03240, A0A7U6JFQ4)
  AMP + diphosphate = 5-phospho-alpha-D-ribose 1-diphosphate + adenine [RHEA:16609]

Pathway: AMP biosynthesis via salvage pathway (purine metabolism) in Caldisericum exile AZM16c01.
